# Phytohormone action > cytokinin > perception and signal transduction > signal transducer (AHP)

Organism: Amborella trichopoda
Source: MapMan bin assignment (PLAZA 5.0)

Genes assigned to this bin (4):
ATR0012G044 ATR0705G125 ATR0820G027 ATR1120G166

Identifier: 11.4.2.2
Parent bin: Phytohormone action > cytokinin > perception and signal transduction
